glycolate and glyoxylate degradation II

Organism: Zea mays
Source: MaizeCyc Gramene table (computationally predicted pathway/genome database)

Identifier: GLYOXDEG-PWY
Synonyms: glyoxylate degradation
Pathway class: Glycolate Degradation
Evidence in the reference record: experimental

Summary (from the reference record of this pathway):
General background: Glycolate as an intermediate of the photorespiration pathway as well as glyoxylate an compound involved in the glyoxylate cycle are compounds that can branch off from those pathways. Both compounds are recycled as carbon and energy source in the glycolate and glyoxylate degradation (this pathway) which channels the metabolism towards the TCA cycle II (plants and fungi), the central component of carbohydrate metabolism. About the pathway: The two reactions of this pathway are embedded in other pathways as well (see photorespiration, glyoxylate cycle). The first step is catalyzed by glycolate dehydrogenase, the enzyme that oxidizes glycolate and forms glyoxylate. It has not been ruled out that the enzyme might be involved in other catalytic activities in vivo as well [PMID 14966218]. The second step is carried out by malate synthase, one of the key enzymes in the glyoxylate cycle. The enzyme has been identified in Arabidopsis and shown to be partially dispensable for lipid utilization and gluconeogenesis in Arabidopsis seedlings [PMID 15272001]. Usually the enzyme participates in storage lipid mobilization in germinating seeds and seedlings of higher plants by catalyzing the condensation of glyoxylate and acetyl coenzyme A to form malate [PMID 2914930].

Reaction steps:
1. an oxidized electron carrier + glycolate => a reduced two electron carrier + glyoxylate (EC 1.1.99.14; GLYCOLATEDEHYDRO-RXN)
   enzyme: (S)-2-hydroxy-acid oxidase, encoded by GBWI-81991
2. acetyl-CoA + H2O + glyoxylate => H+ + (S)-malate + coenzyme A (EC 2.3.3.9; MALSYN-RXN)
   enzyme: Malate synthase, encoded by GBWI-78514

Genes (2): GBWI-81991, GBWI-78514
